A KEGG organism pathway
Organism: Trachemys scripta elegans (red-eared slider) (Eukaryotes > Animals > Reptiles > Testudines)
Genes are placed on KEGG's reference pathway by orthology. The organism may not use every step.

[Reaction sequence 1]
(1) Acetyl-[acyl-carrier protein] + Malonyl-[acyl-carrier protein] => Acetoacetyl-[acp]. Acetyl-[acyl-carrier protein] + Malonyl-[acyl-carrier protein] <=> Acetoacetyl-[acp] + CO2 + Acyl-carrier protein (R04355, EC 2.3.1.179, 2.3.1.85). Catalysed by fatty acid synthase, animal type: FASN (117887805); 3-oxoacyl-[acyl-carrier-protein] synthase II: OXSM (117872397).
(2) Acetoacetyl-[acp] <=> (3R)-3-Hydroxybutanoyl-[acyl-carrier protein]. (3R)-3-Hydroxybutanoyl-[acyl-carrier protein] + NADP+ <=> Acetoacetyl-[acp] + NADPH + H+ (R04533, EC 2.3.1.85, 1.1.1.-). Catalysed by fatty acid synthase, animal type: FASN; carbonyl reductase 4 / 3-oxoacyl-[acyl-carrier protein] reductase beta subunit: CBR4 (117877592).
(3) (3R)-3-Hydroxybutanoyl-[acyl-carrier protein] <=> But-2-enoyl-[acyl-carrier protein]. (3R)-3-Hydroxybutanoyl-[acyl-carrier protein] <=> But-2-enoyl-[acyl-carrier protein] + H2O (R04428, EC 2.3.1.85, 4.2.1.-). Catalysed by fatty acid synthase, animal type: FASN; 3-hydroxyacyl-thioester dehydratase, animal type: HTD2 (117880512).
(4) But-2-enoyl-[acyl-carrier protein] <=> Butyryl-[acp]. Butyryl-[acp] + NADP+ <=> But-2-enoyl-[acyl-carrier protein] + NADPH + H+ (R04430, EC 2.3.1.85, 1.3.1.-). Catalysed by fatty acid synthase, animal type: FASN; mitochondrial enoyl-[acyl-carrier protein] reductase / trans-2-enoyl-CoA reductase: MECR (117868282).
(5) Butyryl-[acp] + Malonyl-[acyl-carrier protein] => 3-Oxohexanoyl-[acp]. Butyryl-[acp] + Malonyl-[acyl-carrier protein] <=> 3-Oxohexanoyl-[acp] + CO2 + Acyl-carrier protein (R04952, EC 2.3.1.179, 2.3.1.85). Catalysed by fatty acid synthase, animal type: FASN; 3-oxoacyl-[acyl-carrier-protein] synthase II: OXSM.
(6) 3-Oxohexanoyl-[acp] <=> (3R)-3-Hydroxyhexanoyl-[acyl-carrier protein]. (3R)-3-Hydroxyhexanoyl-[acyl-carrier protein] + NADP+ <=> 3-Oxohexanoyl-[acp] + NADPH + H+ (R04953, EC 2.3.1.85, 1.1.1.-). Catalysed by fatty acid synthase, animal type: FASN; carbonyl reductase 4 / 3-oxoacyl-[acyl-carrier protein] reductase beta subunit: CBR4.
(7) (3R)-3-Hydroxyhexanoyl-[acyl-carrier protein] <=> trans-Hex-2-enoyl-[acp]. (3R)-3-Hydroxyhexanoyl-[acyl-carrier protein] <=> trans-Hex-2-enoyl-[acp] + H2O (R04954, EC 2.3.1.85, 4.2.1.-). Catalysed by fatty acid synthase, animal type: FASN; 3-hydroxyacyl-thioester dehydratase, animal type: HTD2.
(8) trans-Hex-2-enoyl-[acp] <=> Hexanoyl-[acp]. Hexanoyl-[acp] + NADP+ <=> trans-Hex-2-enoyl-[acp] + NADPH + H+ (R04956, EC 2.3.1.85, 1.3.1.-). Catalysed by fatty acid synthase, animal type: FASN; mitochondrial enoyl-[acyl-carrier protein] reductase / trans-2-enoyl-CoA reductase: MECR.
(9) Hexanoyl-[acp] + Malonyl-[acyl-carrier protein] => 3-Oxooctanoyl-[acp]. Hexanoyl-[acp] + Malonyl-[acyl-carrier protein] <=> 3-Oxooctanoyl-[acp] + CO2 + Acyl-carrier protein (R04957, EC 2.3.1.179, 2.3.1.85). Catalysed by fatty acid synthase, animal type: FASN; 3-oxoacyl-[acyl-carrier-protein] synthase II: OXSM.
(10) 3-Oxooctanoyl-[acp] <=> (3R)-3-Hydroxyoctanoyl-[acyl-carrier protein]. (3R)-3-Hydroxyoctanoyl-[acyl-carrier protein] + NADP+ <=> 3-Oxooctanoyl-[acp] + NADPH + H+ (R04536, EC 2.3.1.85, 1.1.1.-). Catalysed by fatty acid synthase, animal type: FASN; carbonyl reductase 4 / 3-oxoacyl-[acyl-carrier protein] reductase beta subunit: CBR4.
(11) (3R)-3-Hydroxyoctanoyl-[acyl-carrier protein] <=> trans-Oct-2-enoyl-[acp]. (3R)-3-Hydroxyoctanoyl-[acyl-carrier protein] <=> trans-Oct-2-enoyl-[acp] + H2O (R04537, EC 2.3.1.85, 4.2.1.-). Catalysed by fatty acid synthase, animal type: FASN; 3-hydroxyacyl-thioester dehydratase, animal type: HTD2.
(12) trans-Oct-2-enoyl-[acp] <=> Octanoyl-[acp]. Octanoyl-[acp] + NADP+ <=> trans-Oct-2-enoyl-[acp] + NADPH + H+ (R04959, EC 2.3.1.85, 1.3.1.-). Catalysed by fatty acid synthase, animal type: FASN; mitochondrial enoyl-[acyl-carrier protein] reductase / trans-2-enoyl-CoA reductase: MECR.
(13) Octanoyl-[acp] + Malonyl-[acyl-carrier protein] => 3-Oxodecanoyl-[acp]. Octanoyl-[acp] + Malonyl-[acyl-carrier protein] <=> 3-Oxodecanoyl-[acp] + CO2 + Acyl-carrier protein (R04960, EC 2.3.1.179, 2.3.1.85). Catalysed by fatty acid synthase, animal type: FASN; 3-oxoacyl-[acyl-carrier-protein] synthase II: OXSM.
(14) 3-Oxodecanoyl-[acp] <=> (3R)-3-Hydroxydecanoyl-[acyl-carrier protein]. (3R)-3-Hydroxydecanoyl-[acyl-carrier protein] + NADP+ <=> 3-Oxodecanoyl-[acp] + NADPH (R04534, EC 2.3.1.85, 1.1.1.-). Catalysed by fatty acid synthase, animal type: FASN; carbonyl reductase 4 / 3-oxoacyl-[acyl-carrier protein] reductase beta subunit: CBR4.
(15) (3R)-3-Hydroxydecanoyl-[acyl-carrier protein] <=> trans-Dec-2-enoyl-[acp]. (3R)-3-Hydroxydecanoyl-[acyl-carrier protein] <=> trans-Dec-2-enoyl-[acp] + H2O (R04535, EC 2.3.1.85, 4.2.1.-). Catalysed by fatty acid synthase, animal type: FASN; 3-hydroxyacyl-thioester dehydratase, animal type: HTD2.
(16) trans-Dec-2-enoyl-[acp] <=> Decanoyl-[acp]. Decanoyl-[acp] + NADP+ <=> trans-Dec-2-enoyl-[acp] + NADPH + H+ (R04962, EC 2.3.1.85, 1.3.1.-). Catalysed by fatty acid synthase, animal type: FASN; mitochondrial enoyl-[acyl-carrier protein] reductase / trans-2-enoyl-CoA reductase: MECR.
(17) Decanoyl-[acp] + Malonyl-[acyl-carrier protein] => 3-Oxododecanoyl-[acp]. Decanoyl-[acp] + Malonyl-[acyl-carrier protein] <=> 3-Oxododecanoyl-[acp] + CO2 + Acyl-carrier protein (R04963, EC 2.3.1.179, 2.3.1.85). Catalysed by fatty acid synthase, animal type: FASN; 3-oxoacyl-[acyl-carrier-protein] synthase II: OXSM.
(18) 3-Oxododecanoyl-[acp] <=> (3R)-3-Hydroxydodecanoyl-[acyl-carrier protein]. (3R)-3-Hydroxydodecanoyl-[acyl-carrier protein] + NADP+ <=> 3-Oxododecanoyl-[acp] + NADPH + H+ (R04964, EC 2.3.1.85, 1.1.1.-). Catalysed by fatty acid synthase, animal type: FASN; carbonyl reductase 4 / 3-oxoacyl-[acyl-carrier protein] reductase beta subunit: CBR4.
(19) (3R)-3-Hydroxydodecanoyl-[acyl-carrier protein] <=> trans-Dodec-2-enoyl-[acp]. (3R)-3-Hydroxydodecanoyl-[acyl-carrier protein] <=> trans-Dodec-2-enoyl-[acp] + H2O (R04965, EC 2.3.1.85, 4.2.1.-). Catalysed by fatty acid synthase, animal type: FASN; 3-hydroxyacyl-thioester dehydratase, animal type: HTD2.
(20) trans-Dodec-2-enoyl-[acp] <=> Dodecanoyl-[acyl-carrier protein]. Dodecanoyl-[acyl-carrier protein] + NADP+ <=> trans-Dodec-2-enoyl-[acp] + NADPH + H+ (R04725, EC 2.3.1.85, 1.3.1.-). Catalysed by fatty acid synthase, animal type: FASN; mitochondrial enoyl-[acyl-carrier protein] reductase / trans-2-enoyl-CoA reductase: MECR.
(21) Dodecanoyl-[acyl-carrier protein] + Malonyl-[acyl-carrier protein] => 3-Oxotetradecanoyl-[acp]. Dodecanoyl-[acyl-carrier protein] + Malonyl-[acyl-carrier protein] <=> 3-Oxotetradecanoyl-[acp] + CO2 + Acyl-carrier protein (R04726, EC 2.3.1.179, 2.3.1.85). Catalysed by fatty acid synthase, animal type: FASN; 3-oxoacyl-[acyl-carrier-protein] synthase II: OXSM.
(22) 3-Oxotetradecanoyl-[acp] <=> (3R)-3-Hydroxytetradecanoyl-[acyl-carrier protein]. (3R)-3-Hydroxytetradecanoyl-[acyl-carrier protein] + NADP+ <=> 3-Oxotetradecanoyl-[acp] + NADPH + H+ (R04566, EC 2.3.1.85, 1.1.1.-). Catalysed by fatty acid synthase, animal type: FASN; carbonyl reductase 4 / 3-oxoacyl-[acyl-carrier protein] reductase beta subunit: CBR4.
(23) (3R)-3-Hydroxytetradecanoyl-[acyl-carrier protein] <=> trans-Tetradec-2-enoyl-[acp]. (3R)-3-Hydroxytetradecanoyl-[acyl-carrier protein] <=> trans-Tetradec-2-enoyl-[acp] + H2O (R04568, EC 2.3.1.85, 4.2.1.-). Catalysed by fatty acid synthase, animal type: FASN; 3-hydroxyacyl-thioester dehydratase, animal type: HTD2.
(24) trans-Tetradec-2-enoyl-[acp] <=> Tetradecanoyl-[acp]. Tetradecanoyl-[acp] + NADP+ <=> trans-Tetradec-2-enoyl-[acp] + NADPH + H+ (R04967, EC 2.3.1.85, 1.3.1.-). Catalysed by fatty acid synthase, animal type: FASN; mitochondrial enoyl-[acyl-carrier protein] reductase / trans-2-enoyl-CoA reductase: MECR.
(25) Tetradecanoyl-[acp] + Malonyl-[acyl-carrier protein] => 3-Oxohexadecanoyl-[acp]. Tetradecanoyl-[acp] + Malonyl-[acyl-carrier protein] <=> 3-Oxohexadecanoyl-[acp] + CO2 + Acyl-carrier protein (R04968, EC 2.3.1.179, 2.3.1.85). Catalysed by fatty acid synthase, animal type: FASN; 3-oxoacyl-[acyl-carrier-protein] synthase II: OXSM.
(26) 3-Oxohexadecanoyl-[acp] <=> (3R)-3-Hydroxypalmitoyl-[acyl-carrier protein]. (3R)-3-Hydroxypalmitoyl-[acyl-carrier protein] + NADP+ <=> 3-Oxohexadecanoyl-[acp] + NADPH + H+ (R04543, EC 2.3.1.85, 1.1.1.-). Catalysed by fatty acid synthase, animal type: FASN; carbonyl reductase 4 / 3-oxoacyl-[acyl-carrier protein] reductase beta subunit: CBR4.
(27) (3R)-3-Hydroxypalmitoyl-[acyl-carrier protein] <=> trans-Hexadec-2-enoyl-[acp]. (3R)-3-Hydroxypalmitoyl-[acyl-carrier protein] <=> trans-Hexadec-2-enoyl-[acp] + H2O (R04544, EC 2.3.1.85, 4.2.1.-). Catalysed by fatty acid synthase, animal type: FASN; 3-hydroxyacyl-thioester dehydratase, animal type: HTD2.
(28) trans-Hexadec-2-enoyl-[acp] <=> Hexadecanoyl-[acp]. Hexadecanoyl-[acp] + NADP+ <=> trans-Hexadec-2-enoyl-[acp] + NADPH + H+ (R04970, EC 2.3.1.85, 1.3.1.-). Catalysed by fatty acid synthase, animal type: FASN; mitochondrial enoyl-[acyl-carrier protein] reductase / trans-2-enoyl-CoA reductase: MECR.

[Reaction sequence 2]
(1) Acetyl-CoA <=> Malonyl-CoA. ATP + Acetyl-CoA + HCO3- <=> ADP + Orthophosphate + Malonyl-CoA (R00742, EC 6.4.1.2). Catalysed by acetyl-CoA carboxylase / biotin carboxylase 2: ACACB (117888262); acetyl-CoA carboxylase / biotin carboxylase 1: ACACA (117867374).
(2) Malonyl-CoA => Malonyl-[acyl-carrier protein]. Malonyl-CoA + Acyl-carrier protein <=> CoA + Malonyl-[acyl-carrier protein] (R01626, EC 2.3.1.39, 2.3.1.85). Catalysed by [acyl-carrier-protein] S-malonyltransferase: MCAT (117883764); fatty acid synthase, animal type: FASN.
(3) From the substrate of step 1: Acetyl-CoA => Acetyl-[acyl-carrier protein]. Acetyl-CoA + Acyl-carrier protein <=> CoA + Acetyl-[acyl-carrier protein] (R01624, EC 2.3.1.85). Catalysed by fatty acid synthase, animal type: FASN.
(4) Acetyl-[acyl-carrier protein] + Malonyl-[acyl-carrier protein] => Acetoacetyl-[acp]. Reaction R04355 (FASN, OXSM), as in step 1 of reaction sequence 1.

[Further reactions]
- Hexadecanoic acid => Palmitoyl-CoA. ATP + Hexadecanoic acid + CoA <=> AMP + Palmitoyl-CoA + Diphosphate (R01280, EC 6.2.1.3). Catalysed by long-chain-fatty-acid---CoA ligase: ACSL1 (117878432), ACSL5 (117880683), ACSL6 (117881394), ACSL3 (117882560), ACSL4 (117882787); long-chain-fatty-acid---CoA ligase: ACSBG2 (117868863), ACSBG1 (117883717).
- Acyl-[acyl-carrier protein] + Malonyl-[acyl-carrier protein] => 3-Oxoacyl-[acyl-carrier protein]. Acyl-[acyl-carrier protein] + Malonyl-[acyl-carrier protein] <=> 3-Oxoacyl-[acyl-carrier protein] + CO2 + Acyl-carrier protein (R02768, EC 2.3.1.179). Catalysed by 3-oxoacyl-[acyl-carrier-protein] synthase II: OXSM.
- 3-Oxoacyl-[acyl-carrier protein] <=> (3R)-3-Hydroxyacyl-[acyl-carrier protein]. (3R)-3-Hydroxyacyl-[acyl-carrier protein] + NADP+ <=> 3-Oxoacyl-[acyl-carrier protein] + NADPH + H+ (R02767, EC 1.1.1.-). Catalysed by carbonyl reductase 4 / 3-oxoacyl-[acyl-carrier protein] reductase beta subunit: CBR4.
- (3R)-3-Hydroxyacyl-[acyl-carrier protein] <=> trans-2,3-Dehydroacyl-[acyl-carrier protein]. (3R)-3-Hydroxyacyl-[acyl-carrier protein] <=> trans-2,3-Dehydroacyl-[acyl-carrier protein] + H2O (R10208, EC 4.2.1.-). Catalysed by 3-hydroxyacyl-thioester dehydratase, animal type: HTD2.
- trans-2,3-Dehydroacyl-[acyl-carrier protein] <=> Acyl-[acyl-carrier protein]. Acyl-[acyl-carrier protein] + NADP+ <=> trans-2,3-Dehydroacyl-[acyl-carrier protein] + NADPH + H+ (R01404, EC 1.3.1.-). Catalysed by fatty acid synthase, animal type: FASN; mitochondrial enoyl-[acyl-carrier protein] reductase / trans-2-enoyl-CoA reductase: MECR.
- Hexadecanoyl-[acp] + Malonyl-[acyl-carrier protein] => 3-Oxostearoyl-[acp]. Hexadecanoyl-[acp] + Malonyl-[acyl-carrier protein] <=> 3-Oxostearoyl-[acp] + Acyl-carrier protein + CO2 (R07762, EC 2.3.1.179). Catalysed by 3-oxoacyl-[acyl-carrier-protein] synthase II: OXSM.
- Tetradecanoyl-[acp] => Tetradecanoic acid. Tetradecanoyl-[acp] + H2O <=> Acyl-carrier protein + Tetradecanoic acid (R08159, EC 3.1.2.14). Catalysed by fatty acid synthase, animal type: FASN.
- Hexadecanoyl-[acp] => Hexadecanoic acid. Hexadecanoyl-[acp] + H2O <=> Acyl-carrier protein + Hexadecanoic acid (R01706, EC 2.3.1.85). Catalysed by fatty acid synthase, animal type: FASN.
- Malonyl-CoA + Acetyl-CoA => Long-chain fatty acid. Acetyl-CoA + n Malonyl-CoA + 2n NADPH + 2n H+ <=> Long-chain fatty acid + n CO2 + 2n NADP+ + (n+1) CoA + n H2O (R05188, EC 2.3.1.85). Catalysed by fatty acid synthase, animal type: FASN.
- Long-chain fatty acid => Long-chain acyl-CoA. ATP + Long-chain fatty acid + CoA <=> AMP + Diphosphate + Long-chain acyl-CoA (R00390, EC 6.2.1.3). Catalysed by long-chain-fatty-acid---CoA ligase: ACSL1, ACSL5, ACSL6, ACSL3, ACSL4; long-chain-fatty-acid---CoA ligase: ACSBG2, ACSBG1.
- Malonate => Malonyl-CoA. ATP + Malonate + CoA <=> AMP + Diphosphate + Malonyl-CoA (R12300, EC 6.2.1.76, 6.2.1.-). Catalysed by malonyl-CoA/methylmalonyl-CoA synthetase: ACSF3 (117886499).

Name of this pathway: Fatty acid biosynthesis - Trachemys scripta elegans (red-eared slider)
KEGG pathway tst00061
Class: Metabolism > Lipid metabolism

[Modules complete in this genome]
- beta-Oxidation, acyl-CoA synthesis (M00086)
- Fatty acid biosynthesis, initiation (M00082)
- Fatty acid biosynthesis, elongation (M00083)
